EMBL GEMs Bacillus horikoshii 20a: Folate Metabolism
Organism: Bacillus horikoshii 20a
9 reactions and 8 genes.
The model file names no subsystems; reactions are grouped by the subsystem or pathway that their identifiers have in BiGG, VMH, KEGG or MetaCyc, so a group may be only a fragment of its pathway.

reaction | equation | compartment | EC | gene rule | PMID
Alkaline phosphatase  Dihydroneopterin | 2-Amino-4-hydroxy-6-(erythro-1,2,3-trihydroxypropyl)dihydropteridine triphosphate + 3 H2O -> Dihydroneopterin + 2 H+ + 3 Phosphate | cytosol | 3.1.3.1 | B4U37_RS11080 [WP_088018263_1] | -
Dihydrofolate reductase | 7,8-Dihydrofolate + NADP+ <-> NADPH + Folate | cytosol | - | B4U37_RS12245 [WP_088018465_1] | -
Formate-tetrahydrofolate ligase | ATP + Formate + 5,6,7,8-Tetrahydrofolate -> 10-Formyltetrahydrofolate + ADP + Phosphate | cytosol | 6.3.4.3 | B4U37_RS12320 [WP_088018478_1] | -
Methenyltetrahydrofolate cyclohydrolase | H2O + 5,10-Methenyltetrahydrofolate <-> 10-Formyltetrahydrofolate + H+ | cytosol | 3.5.4.9 | B4U37_RS12320 [WP_088018478_1] or folD [WP_088018754_1] | -
Glycolaldehyde dehydrogenase | Glycolaldehyde + H2O + NAD+ -> Glycolate + 2 H+ + NADH | cytosol | 1.2.1.21 | B4U37_RS11790 [WP_088018390_1] | -
2-amino-4-hydroxy-6-hydroxymethyldihydropteridine diphosphokinase | ATP + 2 Amino 4 hydroxy 6 hydroxymethyl 7 8 dihydropteridine -> AMP + H+ + 2 Amino 4 hydroxy 6 hydroxymethyl 7 8 dihydropteridine diphosphate | cytosol | - | folK [WP_088016659_1] | -
Dihydropteroate synthase | 4-Aminobenzoate + 2 Amino 4 hydroxy 6 hydroxymethyl 7 8 dihydropteridine diphosphate -> Dihydropteroate + Diphosphate | cytosol | 2.5.1.15 | folP [WP_088016658_1] | -
Methylenetetrahydrofolate dehydrogenase (NADP) | 5,10-Methylenetetrahydrofolate + NADP+ <-> 5,10-Methenyltetrahydrofolate + NADPH | cytosol | 1.5.1.5 | folD [WP_088018754_1] | -
5 10 methylenetetrahydrofolatereductase  NADPH | 2 H+ + 5,10-Methylenetetrahydrofolate + NADPH -> 5-Methyltetrahydrofolate + NADP+ | cytosol | 1.5.1.20 | B4U37_RS01230 [WP_088016745_1] | -

Genes: B4U37_RS11080, B4U37_RS12245, folP, B4U37_RS12320, B4U37_RS11790, folK, folD, B4U37_RS01230